Pathway: O-Antigen repeat unit biosynthesis - Myxococcus fulvus
KEGG pathway mfb00542
Organism: Myxococcus fulvus (Prokaryotes > Bacteria > Myxococcota > Myxococcus)
Genes are placed on KEGG's reference pathway by orthology. The organism may not use every step.
Class: Metabolism > Glycan biosynthesis and metabolism

Genes:
* MFUL124B02_06155: glycosyl transferase [K02851; EC 2.7.8.33, 2.7.8.35]
